# Photosynthesis > photophosphorylation > photosystem II > photosynthetic acclimation > regulatory phosphorylation

Organism: Avicennia marina
Source: MapMan bin assignment (PLAZA 5.0)

Photosynthesis > photophosphorylation > photosystem II > photosynthetic acclimation > regulatory phosphorylation > protein kinase (STN7) (1):
MSTRG.7687

Photosynthesis > photophosphorylation > photosystem II > photosynthetic acclimation > regulatory phosphorylation > protein kinase (STN8) (1):
MSTRG.5486

Photosynthesis > photophosphorylation > photosystem II > photosynthetic acclimation > regulatory phosphorylation > phosphatase (PPH1/TAP38) (1):
MSTRG.47

Identifier: 1.1.1.5.1
Parent bin: Photosynthesis > photophosphorylation > photosystem II > photosynthetic acclimation
Child terms with annotated genes: Photosynthesis > photophosphorylation > photosystem II > photosynthetic acclimation > regulatory phosphorylation > protein kinase (STN7) (1); Photosynthesis > photophosphorylation > photosystem II > photosynthetic acclimation > regulatory phosphorylation > protein kinase (STN8) (1); Photosynthesis > photophosphorylation > photosystem II > photosynthetic acclimation > regulatory phosphorylation > phosphatase (PPH1/TAP38) (1)
